Organism: Amantichitinum ursilacus. Proteins placed by automatic annotation (unreviewed entries).

Member: trehalose-phosphatase (EC 3.1.3.12). Genes: otsB (WG78_01660, A0A0N0XN35)
  alpha,alpha-trehalose 6-phosphate + H2O = alpha,alpha-trehalose + phosphate [RHEA:23420]
Other members. Genes: treZ (WG78_06745, A0A0N0GPT3)

Pathway: trehalose biosynthesis (glycan biosynthesis) in Amantichitinum ursilacus.
